One subsystem of pAo_NRRL_5589 (panAsp-GEM), a genome-scale metabolic model of Aspergillus oryzae: 4 reactions and 2 genes.

1. Uracil permease
   uracil [extracellular] → uracil [cytoplasm]
   Genes: cluster_6815

2. Purine-cytosine permease
   cytosine [extracellular] → cytosine [cytoplasm]
   Genes: cluster_3674

3. Purine-cytosine permease
   adenine [extracellular] → adenine [cytoplasm]
   Genes: cluster_3674

4. Purine-cytosine permease
   guanine [extracellular] → guanine [cytoplasm]
   Genes: cluster_3674

Subsystem: Transport, plasma membrane (Nucleotides)